N(7)-methylguanine-tRNA biosynthesis in Tortispora caseinolytica NRRL Y-17796

Class: tRNA modification. Proteins placed by automatic annotation (unreviewed entries).

Other members. Genes: CANCADRAFT_96682 (A0A1E4TDM1)
